Organism: Brachypodium distachyon
Source: MapMan bin assignment (PLAZA 5.0)

Genes assigned to this bin (1):
- LOC100834133 (protein TIC 62, chloroplastic)

MapMan bin: Protein translocation > chloroplast > inner envelope TIC translocation system > redox regulon complex > component Tic62
Identifier: 23.1.3.5.3
Parent bin: Protein translocation > chloroplast > inner envelope TIC translocation system > redox regulon complex
